Organism: Hordeum vulgare
Source: MapMan bin assignment (PLAZA 5.0)

Genes assigned to this bin (2):
- Horvu_MOREX_4H01G272400
- Horvu_MOREX_5H01G465800

MapMan bin: Cellular respiration > glycolysis > methylglyoxal degradation > hydroxy-acyl-glutathione hydrolase (GLX2)
Identifier: 2.1.2.2
Parent bin: Cellular respiration > glycolysis > methylglyoxal degradation
